D-alanine degradation in Mangrovibacter phragmitis

Class: Amino-acid degradation. Proteins placed by automatic annotation (unreviewed entries).

Sub-pathway: NH(3) and pyruvate from D-alanine
Step 1 of 1. Genes: dadA (A9B99_01860, A0A1B7L848)
  a D-alpha-amino acid + A + H2O = a 2-oxocarboxylate + AH2 + NH4(+) [RHEA:18125]
